L-proline degradation into L-glutamate in Modestobacter caceresii

Class: Amino-acid degradation. Proteins placed by automatic annotation (unreviewed entries).

Sub-pathway: L-glutamate from L-proline
Step 1 of 2: proline dehydrogenase (EC 1.5.5.2). Genes: IN07_03245 (A0A098YCP4)
  L-proline + a quinone = (S)-1-pyrroline-5-carboxylate + a quinol + H(+) [RHEA:23784]
Step 2 of 2: L-glutamate gamma-semialdehyde dehydrogenase (EC 1.2.1.88). Genes: IN07_03250 (A0A098YCU1)
  L-glutamate 5-semialdehyde + NAD(+) + H2O = L-glutamate + NADH + 2 H(+) [RHEA:30235]
